Organism: Homo sapiens

Components:
- NEMF (Ribosome quality control complex subunit NEMF, UniProt O60524)
- EIF5B (Eukaryotic translation initiation factor 5B, UniProt O60841)
- PRRC2A (Translational regulator PRRC2A, UniProt P48634)
- G3BP1 (Ras GTPase-activating protein-binding protein 1, UniProt Q13283)
- CAPRIN1 (Caprin-1, UniProt Q14444)
- USP10 (Ubiquitin carboxyl-terminal hydrolase 10, UniProt Q14694)
- GIGYF2 (GRB10-interacting GYF protein 2, UniProt Q6Y7W6)
- KIAA0408 (Uncharacterized protein KIAA0408, UniProt Q6ZU52)
- TMA16 (Translation machinery-associated protein 16, UniProt Q96EY4)
- LSG1 (Large subunit GTPase 1 homolog, UniProt Q9H089)
- AVEN (Cell death regulator Aven, UniProt Q9NQS1)
- G3BP2 (Ras GTPase-activating protein-binding protein 2, UniProt Q9UN86)

hu.MAP: huMAP3_10976.1
Evidence: machine learning method evidence used in automatic assertion (ECO:0008004)

Complex: Predicted complex AVEN-CAPRIN1-EIF5B-G3BP1 and others
Complex Portal accession: CPX-19860